Ribosome 30S subunit in Anaerocolumna cellulosilytica SN021

Genome GCF_014218335.1 (Clostridia); 21 of 21 orthologous groups present.

- RpsA, Ribosomal protein S1 (COG0539): acsn021_RS00140 (WP_184093128.1, 329 aa), acsn021_RS13435 (WP_184095037.1, 366 aa)
- RpsB, Ribosomal protein S2 (COG0052): acsn021_RS15070 (WP_184094723.1, 251 aa)
- RpsC, Ribosomal protein S3 (COG0092): acsn021_RS01790 (WP_184094560.1, 218 aa)
- RpsD, Ribosomal protein S4 or related protein (COG0522): acsn021_RS01900 (WP_184094598.1, 198 aa)
- RpsE, Ribosomal protein S5 (COG0098): acsn021_RS01845 (WP_184094578.1, 169 aa)
- RpsF, Ribosomal protein S6 (COG0360): acsn021_RS21670 (WP_184092147.1, 95 aa)
- RpsG, Ribosomal protein S7 (COG0049): acsn021_RS21190 (WP_184091984.1, 156 aa)
- RpsH, Ribosomal protein S8 (COG0096): acsn021_RS01830 (WP_184094572.1, 133 aa)
- RpsI, Ribosomal protein S9 (COG0103): acsn021_RS01955 (WP_184094620.1, 130 aa)
- RpsJ, Ribosomal protein S10 (COG0051): acsn021_RS01755 (WP_091687924.1, 105 aa)
- RpsK, Ribosomal protein S11 (COG0100): acsn021_RS01895 (WP_184094596.1, 131 aa)
- RpsL, Ribosomal protein S12 (COG0048): acsn021_RS21195 (WP_184091986.1, 139 aa)
- RpsM, Ribosomal protein S13 (COG0099): acsn021_RS01890 (WP_184094594.1, 122 aa)
- RpsN, Ribosomal protein S14 (COG0199): acsn021_RS01825 (WP_161837430.1, 61 aa)
- RpsO, Ribosomal protein S15P/S13E (COG0184): acsn021_RS13670 (WP_184095763.1, 88 aa)
- RpsP, Ribosomal protein S16 (COG0228): acsn021_RS13330 (WP_184096158.1, 81 aa)
- RpsQ, Ribosomal protein S17 (COG0186): acsn021_RS01805 (WP_184094566.1, 84 aa)
- RpsR, Ribosomal protein S18 (COG0238): acsn021_RS21660 (WP_184092145.1, 94 aa)
- RpsS, Ribosomal protein S19 (COG0185): acsn021_RS01780 (WP_184094556.1, 92 aa)
- RpsT, Ribosomal protein S20 (COG0268): acsn021_RS12640 (WP_184088677.1, 87 aa)
- RpsU, Ribosomal protein S21 (COG0828): acsn021_RS14890 (WP_033166800.1, 58 aa)
